AMP biosynthesis via salvage pathway in Helicobacter japonicus

Class: Purine metabolism. Proteins placed by automatic annotation (unreviewed entries).

Sub-pathway: AMP from ADP
Step 1 of 1: adenylate kinase (EC 2.7.4.3). Genes: adk (LS65_005350, A0A4U8TMT2)
  AMP + ATP = 2 ADP [RHEA:12973]

Sub-pathway: AMP from adenine
Step 1 of 1: adenine phosphoribosyltransferase (EC 2.4.2.7). Genes: apt (LS65_005110, A0A4U8TMY9)
  AMP + diphosphate = 5-phospho-alpha-D-ribose 1-diphosphate + adenine [RHEA:16609]
